Homologous recombination - Kurthia zopfii
KEGG pathway kzo03440
Organism: Kurthia zopfii (Prokaryotes > Bacteria > Bacilli > Kurthia)
The steps and any description are KEGG's general ones. This genome's genes are matched to them by orthology.
Class: Genetic Information Processing > Replication and repair

Homologous recombination (HR) is essential for the accurate repair of DNA double-strand breaks (DSBs), potentially lethal lesions. HR takes place in the late S-G2 phase of the cell cycle and involves the generation of a single-stranded region of DNA, followed by strand invasion, formation of a Holliday junction, DNA synthesis using the intact strand as a template, branch migration and resolution. It is investigated that RecA/Rad51 family proteins play a central role. The breast cancer susceptibility protein Brca2 and the RecQ helicase BLM (Bloom syndrome mutated) are tumor suppressors that maintain genome integrity, at least in part, through HR.

## Genes
recJ (NCTC404_02611): Single-stranded-DNA-specific exonuclease recJ [K07462; EC 3.1.-.-]
ssb (NCTC404_00788): Helix-destabilizing protein [K03111]
ssbB (NCTC404_00429): Single-stranded DNA-binding protein ssbB [K03111]
recF (NCTC404_00769): DNA replication and repair protein recF [K03629]
recO (NCTC404_02513): Recombination protein O [K03584]
recR (NCTC404_00743): Recombination protein RecR [K06187]
recA (NCTC404_03103): Recombinase A [K03553]
polA_1 (NCTC404_02041): DNA polymerase I [K02335; EC 2.7.7.7]
polA_2 (NCTC404_02834): DNA polymerase I [K02335; EC 2.7.7.7]
ruvA (NCTC404_02635): Holliday junction ATP-dependent DNA helicase RuvA [K03550]
ruvB (NCTC404_02634): Holliday junction ATP-dependent DNA helicase RuvB [K03551; EC 5.6.2.4]
recG (NCTC404_00095): ATP-dependent DNA helicase recG [K03655; EC 5.6.2.4]
NCTC404_01815: Divergent AAA domain [K03655; EC 5.6.2.4]
recD (NCTC404_02580): Exodeoxyribonuclease V alpha chain [K03581; EC 3.1.11.5]
dnaE (NCTC404_02848): DNA polymerase III subunit alpha [K02337; EC 2.7.7.7]
polC (NCTC404_00019): DNA polymerase III polC-type [K03763; EC 2.7.7.7]
dnaN (NCTC404_00771): DNA polymerase III subunit beta [K02338; EC 2.7.7.7]
dnaX (NCTC404_00745): DNA polymerase III subunit tau [K02343; EC 2.7.7.7]
NCTC404_02546: DNA polymerase III subunit delta [K02340; EC 2.7.7.7]
holB (NCTC404_00733): DNA polymerase III subunit delta' [K02341; EC 2.7.7.7]
ligA_2 (NCTC404_01963): DNA ligase [K02342; EC 2.7.7.7]
priA (NCTC404_00110): Primosomal protein N' [K04066; EC 5.6.2.4]
